D-gluconate degradation in Penicillium rubens Wisconsin 54-1255

Class: Carbohydrate acid metabolism. Proteins placed by automatic annotation (unreviewed entries).

Member: gluconokinase (EC 2.7.1.12). Genes: Pc21g22650 (B6HNW8), Pc22g05190 (B6HUD2)
  D-gluconate + ATP = 6-phospho-D-gluconate + ADP + H(+) [RHEA:19433]
